Tetrahydrofolate biosynthesis in Hufsiella arboris

Class: Cofactor biosynthesis. Proteins placed by automatic annotation (unreviewed entries).

Sub-pathway: 2-amino-4-hydroxy-6-hydroxymethyl-7,8-dihydropteridine diphosphate from 7,8-dihydroneopterin triphosphate
Step 3 of 4: dihydroneopterin aldolase (EC 4.1.2.25). Genes: folB (GS399_05755, A0A7K1Y7X9)
  7,8-dihydroneopterin = 6-hydroxymethyl-7,8-dihydropterin + glycolaldehyde [RHEA:10540]

Sub-pathway: 7,8-dihydrofolate from 2-amino-4-hydroxy-6-hydroxymethyl-7,8-dihydropteridine diphosphate and 4-aminobenzoate
Step 1 of 2: dihydropteroate synthase (EC 2.5.1.15). Genes: folP (GS399_00075, A0A7K1Y5G2)
  (7,8-dihydropterin-6-yl)methyl diphosphate + 4-aminobenzoate = 7,8-dihydropteroate + diphosphate [RHEA:19949]

Sub-pathway: 5,6,7,8-tetrahydrofolate from 7,8-dihydrofolate
Step 1 of 1: dihydrofolate reductase (EC 1.5.1.3). Genes: GS399_16195 (A0A7K1YD53)
  (6S)-5,6,7,8-tetrahydrofolate + NADP(+) = 7,8-dihydrofolate + NADPH + H(+) [RHEA:15009]

Not placed at a step:
Other members. Genes: folK (GS399_16285, A0A7K1YD83)
